Organism: Brachypodium distachyon
Source: BrachyCyc Gramene table (computationally predicted pathway/genome database)

Reaction steps:
1. melibiose + H2O => D-galactopyranose + D-glucopyranose (EC 3.2.1.22)
   enzyme: hydrolase activity, hydrolyzing O-glycosyl compounds, encoded by BRADI2G13520, BRADI1G17730, BRADI2G13530, BRADI3G29810
   enzyme: ORF, encoded by BRADI3G16910
   enzyme: alpha-galactosidase activity, encoded by BRADI5G09850

Genes (6): BRADI2G13520, BRADI1G17730, BRADI3G16910, BRADI5G09850, BRADI2G13530, BRADI3G29810

Pathway name: melibiose degradation

Identifier: PWY0-1301
Pathway class: Sugar Degradation
Linked pathways: β-D-glucopyranose -> glucose and glucose-1-phosphate degradation; β-D-galactopyranose -> galactose degradation I (Leloir pathway)
Evidence in the reference record: experimental

Summary (from the reference record of this pathway):
Metabolic profilig study has shown the presence of melibiose in Arabidopsis [PMID 11062433]. Moreover this pathway has reaction, with enzyme attached to it, which unique to this pathway. Therefore there is a good possibility for its existance in Arabidopsis.
